A KEGG organism pathway
Organism: Desulfosarcina variabilis (Prokaryotes > Bacteria > Thermodesulfobacteriota > Desulfosarcina)
Genes are placed on KEGG's reference pathway by orthology. The organism may not use every step.
Only part of this genome's gene assignments is listed here.

[Reactions]
* Propanoyl-CoA <=> Propenoyl-CoA. Electron-transferring flavoprotein + Propanoyl-CoA <=> Reduced electron-transferring flavoprotein + Propenoyl-CoA (R04432, EC 1.3.8.1). Catalysed by butyryl-CoA dehydrogenase: Dvar_32780, Dvar_71160.
* beta-Alanine => Pantothenate. ATP + (R)-Pantoate + beta-Alanine <=> AMP + Diphosphate + Pantothenate (R02473, EC 6.3.2.1). Catalysed by pantoate--beta-alanine ligase: Dvar_53560.

Name of this pathway: beta-Alanine metabolism - Desulfosarcina variabilis
KEGG pathway dvr00410
Class: Metabolism > Metabolism of other amino acids
